Fatty Acid Metabolism (SMP0063589, PW064564)

Organism: Mus musculus
Category: Metabolite Pathway / Metabolic
Propagated by homology from SMP0000051

Description
Fatty acids constitute a large energy source for the body. The cellular membrane is also made up of fatty acids. During starvation times, fatty acids can provide energy to humans for numerous days. Fatty acid metabolism is also known as beta-oxidation. During metabolism, acetyl CoA is produced that can then enter the citric acid cycle. When ATP is needed, ATP may be generated by increasing fatty acid metabolism. Fatty acid metabolism is essentially the reverse reaction of fatty acid synthesis.

Reactions and transport
1. Acetyl-CoA + Tetradecanoyl-CoA <=> Coenzyme A + 3-Oxohexadecanoyl-CoA; catalysed by Acetyl-CoA acyltransferase; EC 2.3.1.16; in Mitochondrial Matrix
2. Lauroyl-CoA + Acetyl-CoA => 3-Oxotetradecanoyl-CoA + Coenzyme A; catalysed by Acetyl-CoA acyltransferase; EC 2.3.1.16; in Mitochondrial Matrix
3. Acetyl-CoA + Decanoyl-CoA => Coenzyme A + 3-Oxododecanoyl-CoA; catalysed by Acetyl-CoA acyltransferase; EC 2.3.1.16; in Mitochondrial Matrix
4. Acetyl-CoA + Octanoyl-CoA <=> Coenzyme A + 3-Oxodecanoyl-CoA; catalysed by Acetyl-CoA acyltransferase; EC 2.3.1.16; in Mitochondrial Matrix
5. Acetyl-CoA + Hexanoyl-CoA <=> Coenzyme A + 3-Oxooctanoyl-CoA; catalysed by Acetyl-CoA acyltransferase; EC 2.3.1.16; in Mitochondrial Matrix
6. Acetyl-CoA + Butyryl-CoA => 3-Oxohexanoyl-CoA + Coenzyme A; catalysed by Acetyl-CoA acyltransferase; EC 2.3.1.16; in Mitochondrial Matrix
7. 2 Acetyl-CoA <=> Acetoacetyl-CoA + Coenzyme A; catalysed by Acetyl-CoA acetyltransferase, mitochondrial; in Mitochondrial Matrix
8. 3-Hydroxyhexadecanoyl-CoA + NAD <=> 3-Oxohexadecanoyl-CoA + NADH + Hydrogen Ion; catalysed by Trifunctional enzyme, mitochondrial (Hadha); in Mitochondrial Matrix
9. 3-Hydroxytetradecanoyl-CoA <=> Water + (2E)-Tetradecenoyl-CoA; catalysed by Enoyl-CoA hydratase, mitochondrial (Echs1); in Mitochondrial Matrix
10. 3-Hydroxydodecanoyl-CoA => Water + (2E)-Tetradecenoyl-CoA; catalysed by Enoyl-CoA hydratase, mitochondrial (Echs1); in Mitochondrial Matrix
11. 3-Hydroxydecanoyl-CoA <=> (2E)-Decenoyl-CoA + Water; catalysed by Enoyl-CoA hydratase, mitochondrial (Echs1); in Mitochondrial Matrix
12. 3-Hydroxyoctanoyl-CoA <=> Water + (2E)-Octenoyl-CoA; catalysed by Enoyl-CoA hydratase, mitochondrial (Echs1); in Mitochondrial Matrix
13. 3-Hydroxyhexanoyl-CoA <=> Water + (2E)-Hexenoyl-CoA; catalysed by Enoyl-CoA hydratase, mitochondrial (Echs1); in Mitochondrial Matrix
14. 3-Hydroxybutyryl-CoA <=> Crotonoyl-CoA + Water; catalysed by Enoyl-CoA hydratase, mitochondrial (Echs1); in Mitochondrial Matrix
15. 3-Hydroxytetradecanoyl-CoA + NAD <=> 3-Oxotetradecanoyl-CoA + NADH + Hydrogen Ion; catalysed by Trifunctional enzyme, mitochondrial (Hadha); in Mitochondrial Matrix
16. 3-Hydroxydodecanoyl-CoA + NAD <=> 3-Oxododecanoyl-CoA + NADH + Hydrogen Ion; catalysed by Trifunctional enzyme, mitochondrial (Hadha); in Mitochondrial Matrix
17. NAD + 3-Hydroxydecanoyl-CoA <=> 3-Oxodecanoyl-CoA + NADH + Hydrogen Ion; catalysed by Trifunctional enzyme, mitochondrial (Hadha); in Mitochondrial Matrix
18. 3-Hydroxyoctanoyl-CoA + NAD <=> NADH + 3-Oxooctanoyl-CoA + Hydrogen Ion; catalysed by Trifunctional enzyme, mitochondrial (Hadha); in Mitochondrial Matrix
19. 3-Hydroxyhexanoyl-CoA + NAD <=> 3-Oxohexanoyl-CoA + NADH + Hydrogen Ion; catalysed by Trifunctional enzyme, mitochondrial (Hadha); in Mitochondrial Matrix
20. 3-Hydroxybutyryl-CoA + NAD <=> Acetoacetyl-CoA + NADH + Hydrogen Ion; catalysed by Trifunctional enzyme, mitochondrial (Hadha); in Mitochondrial Matrix
21. Tetradecanoyl-CoA + electron-transfer flavoprotein => Reduced electron-transfer flavoprotein + (2E)-Tetradecenoyl-CoA; catalysed by Medium-chain specific acyl-CoA dehydrogenase, mitochondrial (Acadm), Long-chain specific acyl-CoA dehydrogenase, mitochondrial (Acadl); in Mitochondrial Matrix
22. Lauroyl-CoA + electron-transfer flavoprotein => Reduced electron-transfer flavoprotein + (2E)-Tetradecenoyl-CoA; catalysed by Medium-chain specific acyl-CoA dehydrogenase, mitochondrial (Acadm), Long-chain specific acyl-CoA dehydrogenase, mitochondrial (Acadl); in Mitochondrial Matrix
23. Glutaryl-CoA => Crotonoyl-CoA + Carbon dioxide; catalysed by Glutaryl-CoA dehydrogenase, mitochondrial (Gcdh); EC 1.3.8.6; in Mitochondrial Matrix
24. 3-Hydroxyhexadecanoyl-CoA <=> (2E)-Hexadecenoyl-CoA + Water; catalysed by Enoyl-CoA hydratase, mitochondrial (Echs1); in Mitochondrial Matrix
25. electron-transfer flavoprotein + Decanoyl-CoA => (2E)-Decenoyl-CoA + Reduced electron-transfer flavoprotein; catalysed by Medium-chain specific acyl-CoA dehydrogenase, mitochondrial (Acadm), Long-chain specific acyl-CoA dehydrogenase, mitochondrial (Acadl); in Mitochondrial Matrix
26. Octanoyl-CoA + electron-transfer flavoprotein => Reduced electron-transfer flavoprotein + (2E)-Octenoyl-CoA; catalysed by Long-chain specific acyl-CoA dehydrogenase, mitochondrial (Acadl), Medium-chain specific acyl-CoA dehydrogenase, mitochondrial (Acadm); in Mitochondrial Matrix
27. Hexanoyl-CoA + electron-transfer flavoprotein => Reduced electron-transfer flavoprotein + (2E)-Hexenoyl-CoA; catalysed by Long-chain specific acyl-CoA dehydrogenase, mitochondrial (Acadl), Short-chain specific acyl-CoA dehydrogenase, mitochondrial (Acads), Medium-chain specific acyl-CoA dehydrogenase, mitochondrial (Acadm), Short/branched chain specific acyl-CoA dehydrogenase, mitochondrial (Acadsb); EC 1.3.8.8; in Mitochondrial Matrix
28. electron-transfer flavoprotein + Butyryl-CoA <=> Crotonoyl-CoA + Reduced electron-transfer flavoprotein; catalysed by Long-chain specific acyl-CoA dehydrogenase, mitochondrial (Acadl), Short/branched chain specific acyl-CoA dehydrogenase, mitochondrial (Acadsb), Medium-chain specific acyl-CoA dehydrogenase, mitochondrial (Acadm); EC 1.3.8.8; in Mitochondrial Matrix
29. Coenzyme A + Palmitic acid + Adenosine triphosphate => Adenosine monophosphate + Palmityl-CoA + Pyrophosphate; catalysed by Long-chain-fatty-acid--CoA ligase 1 (Acsl1); EC 6.2.1.3; in Mitochondrial Outer Membrane
30. L-Carnitine + Palmityl-CoA <=> L-Palmitoylcarnitine + Coenzyme A; catalysed by Carnitine O-palmitoyltransferase 2, mitochondrial (Cpt2), Carnitine O-palmitoyltransferase 1 in Mitochondrial Outer Membrane; EC 2.3.1.21; in Mitochondrial Inner Membrane
31. Transport: L-Palmitoylcarnitine [Cytoplasm] => L-Palmitoylcarnitine [Mitochondrial Matrix]
32. electron-transfer flavoprotein [Mitochondrial Inner Membrane] + Palmityl-CoA [Mitochondrial Inner Membrane] => (2E)-Hexadecenoyl-CoA [Mitochondrial Matrix] + Reduced electron-transfer flavoprotein [Mitochondrial Matrix]; catalysed by Very long-chain specific acyl-CoA dehydrogenase, mitochondrial (Acadvl) in Mitochondrial Inner Membrane, Long-chain specific acyl-CoA dehydrogenase, mitochondrial (Acadl) in Mitochondrial Matrix, Medium-chain specific acyl-CoA dehydrogenase, mitochondrial (Acadm) in Mitochondrial Matrix; EC 1.3.8.9

Linked pathways
Tyrosine Metabolism (SMP0087235) via Palmitic acid; Glycerolipid Metabolism (SMP0000039) via Palmitic acid; Fatty Acid Elongation in Mitochondria (SMP0000054) via Palmitic acid

Proteins
Trifunctional enzyme subunit alpha, mitochondrial (Hadha, Q8BMS1); Glutaryl-CoA dehydrogenase, mitochondrial (Gcdh, Q60759); Enoyl-CoA hydratase, mitochondrial (Echs1, Q8BH95); Short-chain specific acyl-CoA dehydrogenase, mitochondrial (Acads, Q07417); Long-chain-fatty-acid--CoA ligase 1 (Acsl1, P41216); Short/branched chain specific acyl-CoA dehydrogenase, mitochondrial (Acadsb, Q9DBL1); Long-chain specific acyl-CoA dehydrogenase, mitochondrial (Acadl, P51174); Medium-chain specific acyl-CoA dehydrogenase, mitochondrial (Acadm, P45952); Very long-chain specific acyl-CoA dehydrogenase, mitochondrial (Acadvl, P50544); Carnitine O-palmitoyltransferase 2, mitochondrial (Cpt2, P52825)

Metabolites
(2E)-Decenoyl-CoA; (2E)-Hexadecenoyl-CoA; (2E)-Hexenoyl-CoA; (2E)-Octenoyl-CoA; (2E)-Tetradecenoyl-CoA; 3-Hydroxybutyryl-CoA; 3-Hydroxydecanoyl-CoA; 3-Hydroxydodecanoyl-CoA; 3-Hydroxyhexadecanoyl-CoA; 3-Hydroxyhexanoyl-CoA; 3-Hydroxyoctanoyl-CoA; 3-Hydroxytetradecanoyl-CoA; 3-Oxodecanoyl-CoA; 3-Oxododecanoyl-CoA; 3-Oxohexadecanoyl-CoA; 3-Oxohexanoyl-CoA; 3-Oxooctanoyl-CoA; 3-Oxotetradecanoyl-CoA; Acetoacetyl-CoA; Acetyl-CoA; Adenosine monophosphate; Adenosine triphosphate; Butyryl-CoA; Carbon dioxide; Coenzyme A; Crotonoyl-CoA; Decanoyl-CoA; Glutaryl-CoA; Hexanoyl-CoA; Hydrogen Ion; L-Carnitine; L-Palmitoylcarnitine; Lauroyl-CoA; NAD; NADH; Octanoyl-CoA; Palmitic acid; Palmityl-CoA; Pyrophosphate; Reduced electron-transfer flavoprotein; Tetradecanoyl-CoA; Water; electron-transfer flavoprotein

References
PMID 8307575, PMID 16141072, PMID 19468303, PMID 15489334, PMID 21183079, PMID 16916647, PMID 17208939, PMID 9680378, PMID 17242355